NADH dehydrogenase in Antarcticibacterium flavum JB01H24

Genome GCF_006159205.1 (Bacteroidota); 1 of 15 orthologous groups present.

- NuoL, Membrane H+-translocase/NADH:ubiquinone oxidoreductase subunit 5 (chain L)/Multisubunit Na+/H+ antiporter, MnhA subunit (COG1009; EC 7.1.1.2): FHG64_RS10535 (WP_139066368.1, 768 aa)
Not found in this genome: NuoB (COG0377), NuoD (COG0649), NuoK (COG0713), NuoA (COG0838), NuoJ (COG0839), NuoC (COG0852), NuoH (COG1005), NuoN (COG1007), NuoM (COG1008), NuoG (COG1034), NuoI (COG1143), NuoF (COG1894), NuoE (COG1905), NDUFA12 (COG3761)
